Methanofuran biosynthesis in Methanosarcina barkeri 3

Class: Cofactor biosynthesis. Proteins placed by automatic annotation (unreviewed entries).

Member: tyrosine decarboxylase (EC 4.1.1.25); aspartate 1-decarboxylase (EC 4.1.1.11). Genes: mfnA (MSBR3_3475, A0A0E3SQ19)
  L-tyrosine + H(+) = tyramine + CO2 [RHEA:14345]
  L-aspartate + H(+) = beta-alanine + CO2 [RHEA:19497]
Member: (5-formylfuran-3-yl)methyl phosphate synthase (EC 4.2.3.153). Genes: mfnB (MSBR3_3310, A0A0E3SPU3)
  2 D-glyceraldehyde 3-phosphate = 4-(hydroxymethyl)-2-furancarboxaldehyde phosphate + phosphate + 2 H2O [RHEA:43536]
